L-isoleucine biosynthesis in Paralteromonas sediminis

Class: Amino-acid biosynthesis. Proteins placed by automatic annotation (unreviewed entries).

Sub-pathway: 2-oxobutanoate from L-threonine
Step 1 of 1: threonine ammonia-lyase (EC 4.3.1.19). Genes: ilvA (DRW07_10575, A0A3N5Z761)
  L-threonine = 2-oxobutanoate + NH4(+) [RHEA:22108]

Sub-pathway: L-isoleucine from 2-oxobutanoate
Step 1 of 4: acetolactate synthase (EC 2.2.1.6). Genes: ilvN (DRW07_09560, A0A3N5Y0D9), ilvB (DRW07_04560, A0A3N5YB02), DRW07_09565 (A0A3N5Z6U3)
  2 pyruvate + H(+) = (2S)-2-acetolactate + CO2 [RHEA:25249]
Step 2 of 4: ketol-acid reductoisomerase (NADP(+)) (EC 1.1.1.86); ketol-acid reductoisomerase [NAD(P)(+)] (EC 1.1.1.383). Genes: ilvC (DRW07_10605, A0A3N5Y0D6)
  (2R)-2,3-dihydroxy-3-methylbutanoate + NADP(+) = (2S)-2-acetolactate + NADPH + H(+) [RHEA:22068]
  (2R,3R)-2,3-dihydroxy-3-methylpentanoate + NADP(+) = (S)-2-ethyl-2-hydroxy-3-oxobutanoate + NADPH + H(+) [RHEA:13493]
Step 3 of 4: dihydroxy-acid dehydratase (EC 4.2.1.9). Genes: ilvD (DRW07_10580, A0A3N5YBS0)
  (2R)-2,3-dihydroxy-3-methylbutanoate = 3-methyl-2-oxobutanoate + H2O [RHEA:24809]
  (2R,3R)-2,3-dihydroxy-3-methylpentanoate = (S)-3-methyl-2-oxopentanoate + H2O [RHEA:27694]
Step 4 of 4: branched-chain-amino-acid transaminase (EC 2.6.1.42). Genes: ilvE (DRW07_10585, A0A3N5Y1S5)
  L-isoleucine + 2-oxoglutarate = (S)-3-methyl-2-oxopentanoate + L-glutamate [RHEA:24801]
  L-leucine + 2-oxoglutarate = 4-methyl-2-oxopentanoate + L-glutamate [RHEA:18321]
  L-valine + 2-oxoglutarate = 3-methyl-2-oxobutanoate + L-glutamate [RHEA:24813]
